# Photosynthesis > photophosphorylation > photosystem I > PS-I complex > apoprotein component PsaB

Organism: Secale cereale
Source: MapMan bin assignment (PLAZA 5.0)

Genes assigned to this bin (1):
- GWHGASIY019897

Identifier: 1.1.4.2.2
Parent bin: Photosynthesis > photophosphorylation > photosystem I > PS-I complex
